Organism: Marchantia polymorpha
Source: MapMan bin assignment (PLAZA 5.0)

Genes assigned to this bin (2):
- Mapoly0032s0130
- Mapoly0077s0005

MapMan bin: Multi-process regulation > phosphatidylinositol and inositol phosphate system > degradation > phosphatidylinositol phospholipase C (PI-PLC)
Identifier: 27.5.2.8
Parent bin: Multi-process regulation > phosphatidylinositol and inositol phosphate system > degradation
